Organism: Elsinoe batatas. Proteins placed by automatic annotation (unreviewed entries).

Sub-pathway: L-ornithine and urea from L-arginine
Step 1 of 1: arginase (EC 3.5.3.1). Genes: KVT40_002802 (A0A8K0PHV9)
  L-arginine + H2O = urea + L-ornithine [RHEA:20569]

Pathway: urea cycle (nitrogen metabolism) in Elsinoe batatas.
